Pathway: Basal transcription factors - Podospora pseudocomata
KEGG pathway ppsd03022
Organism: Podospora pseudocomata (Eukaryotes > Fungi > Ascomycetes > Sordariomycetes)
Genes are placed on KEGG's reference pathway by orthology. The organism may not use every step.
Class: Genetic Information Processing > Transcription

Genes:
TOA1 (87904760): transcription factor IIA subunit alpha [K03122]
toa2 (87911790): Transcription initiation factor IIA subunit 2 [K03123]
SUA7 (87912481): transcription initiation factor IIB [K03124]
tbp1 (87910261): TATA-binding protein (TBP) [K03120]
QC762_607640 (87912353): hypothetical protein [K03120]
QC762_106590 (87904962): uncharacterized protein [K23358; EC 2.3.1.48]
taf2 (87905337): Transcription initiation factor TFIID subunit 2 [K03128]
QC762_111760 (87905500): uncharacterized protein [K03132]
QC762_111800 (87905504): uncharacterized protein [K14650]
QC762_611840 (87912764): hypothetical protein [K03134]
TAF5 (87907182): Transcription initiation factor TFIID subunit 5 [K03130]
TAF12 (87911259): Transcription initiation factor TFIID subunit 12 [K03126]
taf6 (87907515): histone H4-like TAF Taf6, SAGA complex subunit [K03131]
TAF9 (87905478): Transcription initiation factor TFIID subunit 9 [K03133]
tfg3 (87913412): transcription factor TFIIF complex subunit Tfg3 [K03140]
QC762_001010 (87902395): uncharacterized protein [K03135]
QC762_604150 (87912017): hypothetical protein [K03127]
QC762_202740 (87907069): uncharacterized protein [K03136]
tfa2 (87910244): transcription factor TFIIE beta subunit, TFIIEB, Tfa2 [K03137]
TFG1 (87908664): transcription factor IIF subunit tfg1 [K03138]
QC762_117720 (87906113): uncharacterized protein [K03139; EC 5.6.2.-]
TFB1 (87912154): RNA polymerase II transcription factor [K03141]
QC762_308890 (87909090): hypothetical protein [K03142]
TFB4 (87908941): RNA polymerase II transcription factor [K03143]
TFB2 (87909772): RNA polymerase II transcription factor [K03144]
SSL2 (87913751): DNA repair helicase RAD25 [K10843; EC 5.6.2.4]
RAD3 (87912138): TFIIH/NER complex ATP-dependent 5'-3' DNA helicase subunit [K10844; EC 5.6.2.3]
TFB5 (87906999): TFIIH complex subunit tfb5 [K10845]
KIN28 (87907398): TFIIH complex serine/threonine-protein kinase subunit kin28 [K02202; EC 2.7.11.22, 2.7.11.23]
TFB3 (87905450): TFIIH/NER complex subunit [K10842]
QC762_208410 (87907655): uncharacterized protein [K06634]
